Thiamine metabolism - Aminobacter niigataensis
KEGG pathway anj00730
Organism: Aminobacter niigataensis (Prokaryotes > Bacteria > Alphaproteobacteria > Aminobacter)
Genes are placed on KEGG's reference pathway by orthology. The organism may not use every step.
Class: Metabolism > Metabolism of cofactors and vitamins

Thiamine biosynthesis, prokaryotes, AIR (+ DXP/glycine) => TMP/TPP (module M00895, partly present)
1. Sulfur-carrier protein => Adenylyl-[sulfur-carrier protein]. Reaction R07459. No gene is listed for this step.
2. Adenylyl-[sulfur-carrier protein] => Thiocarboxy-[sulfur-carrier protein]. Reaction R07461. No gene is listed for this step.
3. New starting compound: Glycine => Iminoglycine. Glycine + Oxygen <=> Iminoglycine + Hydrogen peroxide (R07463, EC 1.4.3.19). Catalysed by glycine oxidase: thiO (AMD1_1645).
4. 1-Deoxy-D-xylulose 5-phosphate + Iminoglycine + Thiocarboxy-[sulfur-carrier protein] => 2-[(2R,5Z)-2-Carboxy-4-methylthiazol-5(2H)-ylidene]ethyl phosphate. 1-Deoxy-D-xylulose 5-phosphate + Iminoglycine + Thiocarboxy-[sulfur-carrier protein] <=> 2-[(2R,5Z)-2-Carboxy-4-methylthiazol-5(2H)-ylidene]ethyl phosphate + Sulfur-carrier protein + 2 H2O (R10247, EC 2.8.1.10). Catalysed by thiazole synthase: thiG (AMD1_1643).
5. 2-[(2R,5Z)-2-Carboxy-4-methylthiazol-5(2H)-ylidene]ethyl phosphate => 2-(2-Carboxy-4-methylthiazol-5-yl)ethyl phosphate. Reaction R09977. No gene is listed for this step.
6. New starting compound: Aminoimidazole ribotide => 4-Amino-2-methyl-5-(phosphooxymethyl)pyrimidine. Aminoimidazole ribotide + S-Adenosyl-L-methionine <=> 4-Amino-2-methyl-5-(phosphooxymethyl)pyrimidine + 5'-Deoxyadenosine + L-Methionine + Formate + CO (R03472, EC 4.1.99.17). Catalysed by phosphomethylpyrimidine synthase: thiC (AMD1_1646).
7. 4-Amino-2-methyl-5-(phosphooxymethyl)pyrimidine => 4-Amino-5-hydroxymethyl-2-methylpyrimidine diphosphate. ATP + 4-Amino-2-methyl-5-(phosphooxymethyl)pyrimidine <=> ADP + 4-Amino-5-hydroxymethyl-2-methylpyrimidine diphosphate (R04509, EC 2.7.4.7). Catalysed by hydroxymethylpyrimidine/phosphomethylpyrimidine kinase: thiD (AMD1_1641).
8. 4-Amino-5-hydroxymethyl-2-methylpyrimidine diphosphate + 2-(2-Carboxy-4-methylthiazol-5-yl)ethyl phosphate => Thiamin monophosphate. 4-Amino-5-hydroxymethyl-2-methylpyrimidine diphosphate + 2-(2-Carboxy-4-methylthiazol-5-yl)ethyl phosphate <=> Thiamin monophosphate + Diphosphate + CO2 (R10712, EC 2.5.1.3). Catalysed by thiamine-phosphate pyrophosphorylase: AMD1_1414, thiE (AMD1_1642).
9. Thiamin monophosphate => Thiamin diphosphate. Reaction R00617. No gene is listed for this step.

Thiamine salvage pathway, HMP/HET => TMP (module M00899, partly present)
1. 5-(2-Hydroxyethyl)-4-methylthiazole => 4-Methyl-5-(2-phosphooxyethyl)thiazole. Reaction R04448. No gene is listed for this step.
2. New starting compound: 4-Amino-5-hydroxymethyl-2-methylpyrimidine => 4-Amino-2-methyl-5-(phosphooxymethyl)pyrimidine. ATP + 4-Amino-5-hydroxymethyl-2-methylpyrimidine <=> ADP + 4-Amino-2-methyl-5-(phosphooxymethyl)pyrimidine (R03471, EC 2.7.1.49). Catalysed by hydroxymethylpyrimidine/phosphomethylpyrimidine kinase: thiD.
3. 4-Amino-2-methyl-5-(phosphooxymethyl)pyrimidine => 4-Amino-5-hydroxymethyl-2-methylpyrimidine diphosphate. Reaction R04509 (thiD), as in step 7 of module M00895.
4. 4-Amino-5-hydroxymethyl-2-methylpyrimidine diphosphate + 4-Methyl-5-(2-phosphooxyethyl)thiazole => Thiamin monophosphate. 4-Amino-5-hydroxymethyl-2-methylpyrimidine diphosphate + 4-Methyl-5-(2-phosphooxyethyl)thiazole <=> Diphosphate + Thiamin monophosphate (R03223, EC 2.5.1.3). Catalysed by thiamine-phosphate pyrophosphorylase: AMD1_1414, thiE.

Further reactions
  Thiamine => Thiamin diphosphate. ATP + Thiamine <=> AMP + Thiamin diphosphate (R00619, EC 2.7.6.2). Catalysed by thiamine pyrophosphokinase: AMD1_1370.
  Thiamin diphosphate => Thiamin triphosphate. Thiamin diphosphate + ADP <=> Thiamin triphosphate + AMP (R11319, EC 2.7.4.3). Catalysed by adenylate kinase: AMD1_0408, adk (AMD1_3516).
  D-Glyceraldehyde 3-phosphate + Pyruvate => 1-Deoxy-D-xylulose 5-phosphate. Pyruvate + D-Glyceraldehyde 3-phosphate <=> 1-Deoxy-D-xylulose 5-phosphate + CO2 (R05636, EC 2.2.1.7). Catalysed by 1-deoxy-D-xylulose-5-phosphate synthase: dxs (AMD1_4536).
  [Enzyme]-cysteine + L-Cysteine => [Enzyme]-S-sulfanylcysteine. [Enzyme]-cysteine + L-Cysteine <=> [Enzyme]-S-sulfanylcysteine + L-Alanine (R07460, EC 2.8.1.7). Catalysed by cysteine desulfurase: AMD1_3888.
